Protoporphyrin-IX biosynthesis in Solemya velum gill symbiont

Class: Porphyrin-containing compound metabolism. Proteins placed by automatic annotation (unreviewed entries).

Sub-pathway: 5-aminolevulinate from L-glutamyl-tRNA(Glu)
Step 1 of 2: glutamyl-tRNA reductase (EC 1.2.1.70). Genes: hemA (JV46_22040, A0A0B0H832)
  (S)-4-amino-5-oxopentanoate + tRNA(Glu) + NADP(+) = L-glutamyl-tRNA(Glu) + NADPH + H(+) [RHEA:12344]
Step 2 of 2: glutamate-1-semialdehyde 2,1-aminomutase (EC 5.4.3.8). Genes: hemL (JV46_16550, A0A0B0HCS9)
  (S)-4-amino-5-oxopentanoate = 5-aminolevulinate [RHEA:14265]

Sub-pathway: coproporphyrinogen-III from 5-aminolevulinate
Step 1 of 4: porphobilinogen synthase (EC 4.2.1.24). Genes: JV46_22720 (A0A0B0HBN0)
  2 5-aminolevulinate = porphobilinogen + 2 H2O + H(+) [RHEA:24064]
Step 2 of 4: hydroxymethylbilane synthase (EC 2.5.1.61). Genes: hemC (JV46_11820, A0A0B0HBV1)
  4 porphobilinogen + H2O = hydroxymethylbilane + 4 NH4(+) [RHEA:13185]
Step 3 of 4: uroporphyrinogen-III synthase (EC 4.2.1.75). Genes: JV46_11810 (A0A0B0HF38)
  hydroxymethylbilane = uroporphyrinogen III + H2O [RHEA:18965]
Step 4 of 4: uroporphyrinogen decarboxylase (EC 4.1.1.37). Genes: hemE (JV46_16020, A0A0B0HED1)
  uroporphyrinogen III + 4 H(+) = coproporphyrinogen III + 4 CO2 [RHEA:19865]

Sub-pathway: protoporphyrinogen-IX from coproporphyrinogen-III (AdoMet route)
Step 1 of 1: coproporphyrinogen dehydrogenase (EC 1.3.98.3). Genes: JV46_22610 (A0A0B0HEW0)
  coproporphyrinogen III + 2 S-adenosyl-L-methionine = protoporphyrinogen IX + 2 5'-deoxyadenosine + 2 L-methionine + 2 CO2 [RHEA:15425]

Sub-pathway: protoporphyrinogen-IX from coproporphyrinogen-III (O2 route)
Step 1 of 1: coproporphyrinogen oxidase (EC 1.3.3.3). Genes: hemF (JV46_22640, A0A0B0H8E2)
  coproporphyrinogen III + O2 + 2 H(+) = protoporphyrinogen IX + 2 CO2 + 2 H2O [RHEA:18257]

Sub-pathway: protoporphyrin-IX from protoporphyrinogen-IX
Step 1 of 1: protoporphyrinogen IX dehydrogenase (quinone) (EC 1.3.5.3). Genes: hemG (JV46_11880, A0A0B0H8P3)
  protoporphyrinogen IX + 3 a menaquinone = protoporphyrin IX + 3 a menaquinol [RHEA:27409]
  protoporphyrinogen IX + 3 a quinone = protoporphyrin IX + 3 a quinol [RHEA:65032]
  protoporphyrinogen IX + 3 a ubiquinone = protoporphyrin IX + 3 a ubiquinol [RHEA:63936]
Step 1 of 1. Genes: JV46_24020 (A0A0B0H9L9)
  protoporphyrinogen IX + 3 A = protoporphyrin IX + 3 AH2 [RHEA:62000]
